L-proline biosynthesis in Vibrio toranzoniae

Class: Amino-acid biosynthesis. Proteins placed by automatic annotation (unreviewed entries).

Sub-pathway: L-glutamate 5-semialdehyde from L-glutamate
Step 1 of 2: glutamate 5-kinase (EC 2.7.2.11). Genes: proB (APQ14_09505, A0A109D8B5)
  L-glutamate + ATP = L-glutamyl 5-phosphate + ADP [RHEA:14877]
Step 2 of 2: glutamate-5-semialdehyde dehydrogenase (EC 1.2.1.41). Genes: proA (APQ14_09500, A0A109D8D4)
  L-glutamate 5-semialdehyde + phosphate + NADP(+) = L-glutamyl 5-phosphate + NADPH + H(+) [RHEA:19541]

Sub-pathway: L-proline from L-glutamate 5-semialdehyde
Step 1 of 1: pyrroline-5-carboxylate reductase (EC 1.5.1.2). Genes: proC (APQ14_11410, A0A109D7J3)
  L-proline + NADP(+) = (S)-1-pyrroline-5-carboxylate + NADPH + 2 H(+) [RHEA:14109]
  L-proline + NAD(+) = (S)-1-pyrroline-5-carboxylate + NADH + 2 H(+) [RHEA:14105]
